Pathway: Nucleotide excision repair - Sphingomonas psychrotolerans
KEGG pathway sphc03420
Organism: Sphingomonas psychrotolerans (Prokaryotes > Bacteria > Alphaproteobacteria > Sphingomonas)
Projected from a reference pathway through KEGG orthologs, so not all of it need apply to this organism.
Class: Genetic Information Processing > Replication and repair

Genes
* mfd (CVN68_06445): transcription-repair coupling factor [K03723; EC 5.6.2.4]
* CVN68_17965: excinuclease ABC subunit UvrB [K03702]
* CVN68_10370: excinuclease ABC subunit C [K03703]
* CVN68_16665: DNA polymerase I [K02335; EC 2.7.7.7]
* CVN68_17935: DNA ligase (NAD(+)) LigA [K01972; EC 6.5.1.2]
